Molybdopterin biosynthesis in Helicobacter saguini

Class: Cofactor biosynthesis. Proteins placed by automatic annotation (unreviewed entries).

Other members. Genes: LS64_006660 (A0A347W2R6)
